Pathway: Thiamine metabolism - Pongo pygmaeus (Bornean orangutan)
KEGG pathway ppyg00730
Organism: Pongo pygmaeus (Bornean orangutan) (Eukaryotes > Animals > Mammals > Primates)
The steps and any description are KEGG's general ones. This genome's genes are matched to them by orthology.
Class: Metabolism > Metabolism of cofactors and vitamins

Reactions:
* Thiamin monophosphate => Thiamine. Thiamin monophosphate + H2O <=> Thiamine + Orthophosphate (R02135, EC 3.1.3.1, 3.1.3.2). Catalysed by alkaline phosphatase: ALPL (129011926), ALPP (129031340), 129031341, 129031342; low molecular weight phosphotyrosine protein phosphatase: ACP1 (129028207), 129045118.
* Thiamine => Thiamin diphosphate. ATP + Thiamine <=> AMP + Thiamin diphosphate (R00619, EC 2.7.6.2). Catalysed by thiamine pyrophosphokinase: TPK1 (129040556).
* Thiamin diphosphate => Thiamin monophosphate. Thiamin diphosphate + H2O <=> Thiamin monophosphate + Orthophosphate (R00615, EC 3.6.1.15). Catalysed by nucleoside-triphosphatase: NTPCR (129032169).
* Thiamin triphosphate => Thiamin diphosphate. Thiamin triphosphate + H2O <=> Thiamin diphosphate + Orthophosphate (R00618, EC 3.6.1.28). Catalysed by thiamine-triphosphatase: THTPA (129012832).
* Thiamin diphosphate => Thiamin triphosphate. Thiamin diphosphate + ADP <=> Thiamin triphosphate + AMP (R11319, EC 2.7.4.3). Catalysed by adenylate kinase: AK7 (129012086), AK2 (129020120), 129020778, AK5 (129032621), AK4 (129034606), AK8 (129043395), AK1 (129043962), 129044205.
* [Enzyme]-cysteine + L-Cysteine => [Enzyme]-S-sulfanylcysteine. [Enzyme]-cysteine + L-Cysteine <=> [Enzyme]-S-sulfanylcysteine + L-Alanine (R07460, EC 2.8.1.7). Catalysed by cysteine desulfurase: NFS1 (129021796).
